KBase model GCF_000011185.1, a genome-scale metabolic model of Thermoplasma volcanium GSS1: subsystems with one or two reactions
The model file names no subsystems; reactions are grouped by the subsystem or pathway that their identifiers have in BiGG, VMH, KEGG or MetaCyc, so a group may be only a fragment of its pathway.

Biosynthesis of siderophore group nonribosomal peptides
- H2O + Isochorismate → Pyruvate + 2,3-Dihydroxy-2,3-dihydrobenzoate in the cytosol. Isochorismate pyruvate-hydrolase (EC 3.3.2.1), encoded by TVG_RS02845.

Benzoate degradation
- NADP + (S)-3-Hydroxybutyryl-CoA ⇌ NADPH + H+ + Acetoacetyl-CoA in the cytosol. (S)-3-Hydroxybutanoyl-CoA:NADP+ oxidoreductase (EC 1.1.1.157), encoded by TVG_RS05855 and TVG_RS04460.

Alternate Carbon Metabolism
- H2O + LACT ⇌ D-Glucose + Galactose in the cytosol. Lactose galactohydrolase (EC 3.2.1.108, 3.2.1.23), encoded by bgaS.
- 2 H+ + UMP + N-Acetyl-D-glucosamine1-phosphate → H2O + UDP-N-acetylglucosamine in the cytosol. UDP-N-acetyl-D-glucosamine pyrophosphohydrolase (periplasm) (EC 3.6.1.45), no gene assigned.

(aminomethyl)phosphonate degradation
- H2O + PPi → 2 Phosphate + H+ in the cytosol. diphosphate phosphohydrolase (EC 3.6.1.1), encoded by ppa.

Tyrosine metabolism
- 2-Hydroxyhepta-2,4-dienedioate → 2-Oxohept-3-enedioate in the cytosol. rxn02885 (EC 5.3.2.M1, 5.3.3.-), encoded by TVG_RS06600.

Cysteine Metabolism
- H2S2O3 + O-Acetyl-L-serine + trdrd → Acetate + H+ + Sulfite + L-Cysteine + trdox in the cytosol. O3-acetyl-L-serine:thiosulfate 2-amino-2-carboxyethyltransferase (reducing, L-cysteine-forming) (EC 2.5.1.47, 2.5.1.49), encoded by TVG_RS03110.

Transport, Inner Membrane
- H2O [cytosol] + ATP [cytosol] + Cbl [extracellular space] → ADP [cytosol] + Phosphate [cytosol] + H+ [cytosol] + Cbl [cytosol]. Cob(1)alamin transport via ABC system (EC 3.6.3.33), encoded by TVG_RS05635.
- Mn2+ [extracellular space] + H+ [extracellular space] → Mn2+ [cytosol] + H+ [cytosol]. manganese transport in via proton symport (EC 2.A.55.-.-), encoded by TVG_RS04470.

Valine, leucine and isoleucine biosynthesis
- H2O + Acetyl-CoA + 3-Methyl-2-oxobutanoate → CoA + H+ + 2-Isopropylmalate in the cytosol. acetyl-CoA:3-methyl-2-oxobutanoate C-acetyltransferase (thioester-hydrolysing, carboxymethyl-forming) (EC 2.3.3.13, 4.1.3.12), encoded by TVG_RS04910.
- NADH + NH3 + H+ + 3MOP → H2O + NAD + L-Isoleucine in the cytosol. L-Isoleucine:NAD+ oxidoreductase(deaminating) (EC 1.4.1.9), no gene assigned.

Fructose and mannose metabolism
- D-mannose-6-phosphate ⇌ D-Mannose1-phosphate in the cytosol. D-Mannose 6-phosphate 1,6-phosphomutase (EC 5.4.2.8), encoded by glmM.
- GTP + D-Mannose1-phosphate ⇌ PPi + GDP-mannose in the cytosol. GTP:alpha-D-mannose-1-phosphate guanylyltransferase (EC 2.7.7.13), encoded by TVG_RS00415.

Transport, Vacuolar
- H2O [cytosol] → H2O [extracellular space]. H2Ot5, no gene assigned.

Purine and Pyrimidine Biosynthesis
- S-Dihydroorotate + Menaquinone 8 → Orotate + Menaquinol 8 in the cytosol. dihydroorotic acid (menaquinone-8) (EC 1.3.3.1), encoded by TVG_RS06255 and TVG_RS06260.

Methane metabolism
- H2O + D-fructose-1,6-bisphosphate → Phosphate + D-fructose-6-phosphate in the cytosol. D-Fructose-1,6-bisphosphate 1-phosphohydrolase (EC 3.1.3.11), encoded by fbp.

Cyanoamino acid metabolism
- L-Glutamate + L-3-Cyanoalanine ⇌ H2O + gamma-Glutamyl-beta-cyanoalanine in the cytosol. (5-Glutamyl)-peptide:amino-acid 5-glutamyltransferase (EC 2.3.2.2), encoded by TVG_RS04830.

Peptidoglycan Metabolism
- ATP + NH3 + Undecaprenyl-diphospho-N-acetylmuramoyl-(N-acetylglucosamine)-L-alanyl-D-glutamyl-L-lysyl-D-alanyl-D-alanine → ADP + Phosphate + H+ + Undecaprenyl-diphospho-N-acetylmuramoyl-(N-acetylglucosamine)-L-alanyl-D-glutaminyl-L-lysyl-D-alanyl-D-alanine in the cytosol. Undecaprenyl-diphospho-N-acetylmuramoyl-(N-acetylglucosamine)- (EC 6.3.1.2), encoded by glnA.

Synthesis and degradation of ketone bodies
- H2O + Acetyl-CoA + Acetoacetyl-CoA → CoA + H+ + HMG-CoA in the cytosol. acetyl-CoA:acetoacetyl-CoA C-acetyltransferase (thioester-hydrolysing, carboxymethyl-forming) (EC 2.3.3.10, 4.1.3.5), encoded by TVG_RS00690.

Lipoic acid metabolism
- ATP + Lipoate ⇌ PPi + Lipoyl-AMP in the cytosol. ATP:lipoate adenylyltransferase (EC 2.7.7.63), encoded by TVG_RS05325.

superoxide radicals degradation
- 2 H+ + 2 O2- → O2 + H2O2 in the cytosol. Superoxide:superoxide oxidoreductase (EC 1.15.1.1), encoded by TVG_RS00310 or TVG_RS00310.

superpathway of chorismate metabolism
- H2O + GTP → Formate + H+ + 7,8-Dihydroneopterin 3'-triphosphate in the cytosol. GTP 7,8-8,9-dihydrolase (EC 3.5.4.16), encoded by mptA.
- 1-4-Dihydroxy-2-naphthoate + Farnesylfarnesylgeraniol → CO2 + PPi + 2-Demethylmenaquinol 8 in the cytosol. 1,4-dihydroxy-2-naphthoate octaprenyltransferase (EC 2.5.1.74), no gene assigned.

Galactose metabolism
- UDP-glucose ⇌ UDP-galactose in the cytosol. UDPglucose 4-epimerase (EC 5.1.3.2), encoded by TVG_RS00300 and TVG_RS04785.
- ATP + Galactose ⇌ ADP + H+ + D-Galactose 1-phosphate in the cytosol. ATP:D-galactose 1-phosphotransferase (EC 2.7.1.6), encoded by TVG_RS04790.

Citric Acid Cycle
- Fumarate + Menaquinol 8 ⇌ Succinate + Menaquinone 8 in the cytosol. fumarate reductase (EC 1.3.99.1), encoded by TVG_RS04035 or TVG_RS04020 or (TVG_RS04035 and TVG_RS04030).
- Fumarate + 2-Demethylmenaquinol 8 ⇌ Succinate + 2-Demethylmenaquinone 8 in the cytosol. fumarate reductase (EC 1.3.99.1), encoded by TVG_RS04035 or TVG_RS04020 or (TVG_RS04035 and TVG_RS04030).

Oxidoreduction of electron transfer metabolites
- NADH [cytosol] + 4.5 H+ [cytosol] + Ubiquinone-8 [cytosol] ⇌ NAD [cytosol] + 3.5 H+ [extracellular space] + Ubiquinol-8 [cytosol]. NADH dehydrogenase (ubiquinone-8 & 3.5 protons) (EC 1.6.5.3), encoded by TVG_RS05970 and TVG_RS05975 and TVG_RS05945 and TVG_RS05960 and TVG_RS05940 and TVG_RS05925 and nuoH and nuoI and TVG_RS05965 and nuoK and nuoN.

Glutathione metabolism
- H2O + GSH ⇌ L-Glutamate + Cys-Gly in the cytosol. glutathione gamma-glutamylaminopeptidase (EC 2.3.2.2, 3.4.19.13), encoded by TVG_RS04830.
- H2O + Cys-Gly ⇌ Glycine + L-Cysteine in the cytosol. L-cysteinylglycine dipeptidase (EC 3.4.11.1, 3.4.11.2, 3.4.11.23), encoded by map or TVG_RS02925 or TVG_RS02250 or TVG_RS02250.

Phenylalanine metabolism
- NAD + 4 H+ + (3S)-3-Hydroxyadipyl-CoA ⇌ NADH + 3-Oxoadipyl-CoA in the cytosol. (S)-3-hydroxyacyl-CoA:NAD+ oxidoreductase (EC 1.1.1.157, 1.1.1.35), encoded by TVG_RS05855 and TVG_RS07000 and TVG_RS04460.
- 2-Oxoglutarate + L-Phenylalanine ⇌ L-Glutamate + Phenylpyruvate in the cytosol. L-Phenylalanine:2-oxoglutarate aminotransferase (EC 2.6.1.1, 2.6.1.5, 2.6.1.57), encoded by TVG_RS02095.

adenosylcobalamin biosynthesis II (aerobic)
- S-Adenosyl-L-methionine + UroporphyrinogenIII ⇌ S-Adenosyl-homocysteine + H+ + Precorrin 1 in the cytosol. S-adenosyl-L-methionine:uroporphyrinogen-III C-methyltransferase (EC 2.1.1.107), encoded by TVG_RS04980.
- S-Adenosyl-L-methionine + Precorrin 1 ⇌ S-Adenosyl-homocysteine + Precorrin 2 in the cytosol. S-adenosyl-L-methionine:precorrin-1 C-methyltransferase (EC 2.1.1.107), encoded by TVG_RS04980.

Butanoate metabolism
- ATP + CoA + Acetoacetate → PPi + AMP + H+ + Acetoacetyl-CoA in the cytosol. Acetoacetate:CoA ligase (AMP-forming) (EC 6.2.1.16), encoded by TVG_RS00670.

aerobic respiration I (cytochrome c)
- NADH + H+ + Ubiquinone-8 → NAD + Ubiquinol-8 in the cytosol. dihydronicotinamide adenine dinucleotide-coenzyme Q reductase (EC 1.6.5.2, 1.6.5.3, 1.6.5.9), encoded by TVG_RS07670 and TVG_RS06685.
- Succinate + Ubiquinone-8 ⇌ Fumarate + Ubiquinol-8 in the cytosol. fumarate reductase complex (i.e. FRD, involved in anaerobic respiration, repressed in aerobic respiration) (EC 1.3.5.1, 1.3.99.1), encoded by TVG_RS04035 or TVG_RS04020 or (TVG_RS04035 and TVG_RS04030).

Vitamin B6 metabolism
- H2O + 4-(Phosphonooxy)-threonine → Phosphate + 4-Hydroxy-L-threonine in the cytosol. O-Phospho-4-hydroxy-L-threonine phospho-lyase (adding water) (EC 4.2.3.1), encoded by TVG_RS00365 and TVG_RS04065.
- L-Glutamine + Glyceraldehyde3-phosphate + D-Ribulose5-phosphate → 3 H2O + Phosphate + Pyridoxal phosphate + L-Glutamate + H+ in the cytosol. Pyridoxal 5-phosphate synthase, encoded by pdxT or pdxS.

Glyoxylate and dicarboxylate metabolism
- NAD + Formate → NADH + CO2 in the cytosol. Formate:NAD+ oxidoreductase (EC 1.17.1.9, 1.2.1.2), encoded by fdhF or fdhD.

Carbon fixation in photosynthetic organisms
- D-fructose-6-phosphate + Glyceraldehyde3-phosphate ⇌ D-Xylulose5-phosphate + D-Erythrose4-phosphate in the cytosol. D-Fructose 6-phosphate:D-glyceraldehyde-3-phosphate glycolaldehyde transferase (EC 2.2.1.1), encoded by TVG_RS03500 or TVG_RS03505.

long-chain fatty acid activation
- ATP + CoA + ocdca ⇌ PPi + AMP + H+ + strcoa in the cytosol. acyl-coenzyme A ligase (EC 6.2.1.3), encoded by TVG_RS00670.
- ATP + CoA + Myristic acid → PPi + AMP + H+ + Myristoyl-CoA in the cytosol. acyl-coenzyme A ligase (EC 6.2.1.3), encoded by TVG_RS00670.

Methionine and cysteine metabolism
- Succinate + H+ + Cystathionine ⇌ L-Cysteine + O-Succinyl-L-homoserine in the cytosol. O-Succinyl-L-homoserine succinate-lyase (adding cysteine) (EC 2.5.1.48), encoded by TVG_RS05410 and TVG_RS00920.

Valine, leucine, and isoleucine metabolism
- NAD + 3-Hydroxyisobutyrate ⇌ NADH + H+ + 3-Oxo-2-methylpropanoate in the cytosol. 3-Hydroxy-2-methylpropanoate:NAD+ oxidoreductase (EC 1.1.1.31), encoded by TVG_RS01210 or (TVG_RS05855 and TVG_RS07000 and TVG_RS04460).

Central Metabolism
- CO2 + H+ + Succinyl-CoA + Reducedferredoxin ⇌ CoA + 2-Oxoglutarate + Oxidizedferredoxin in the cytosol. 2-oxoglutarate synthase (rev) (EC 1.2.7.3), encoded by (TVG_RS04560 and TVG_RS07140) or (TVG_RS07135 and TVG_RS04565).

Carbon fixation pathways in prokaryotes
- Fumarate + FADH2 → FAD + Succinate + H+ in the cytosol. Succinate:(acceptor) oxidoreductase (EC 1.3.99.1), encoded by TVG_RS04020 or (TVG_RS04035 and TVG_RS04030).

Pentose and glucuronate interconversions
- D-Mannonate → H2O + 2-keto-3-deoxygluconate in the cytosol. D-mannonate hydro-lyase (EC 4.2.1.8), encoded by TVG_RS00380.

trehalose biosynthesis I
- UDP-glucose + D-glucose-6-phosphate ⇌ UDP + Trehalose 6-phosphate in the cytosol. UDPglucose:D-glucose-6-phosphate 1-alpha-D-glucosyltransferase (EC 2.4.1.15), encoded by TVG_RS06715.

arsenic detoxification (mammals)
- Arsenite [cytosol] ⇌ Arsenite [extracellular space]. arsenite transporter via uniport, encoded by TVG_RS01495.

superpathway of histidine, purine, and pyrimidine biosynthesis
- S-Dihydroorotate + Ubiquinone-8 → Orotate + Ubiquinol-8 in the cytosol. (S)-dihydroorotate:quinone oxidoreductase (EC 1.3.3.1, 1.3.5.2), encoded by TVG_RS06255 and TVG_RS06260.

beta-alanine biosynthesis II
- ATP + CoA + Propionate ⇌ PPi + AMP + H+ + Propionyl-CoA in the cytosol. Propanoate:CoA ligase (AMP-forming) (EC 6.2.1.1, 6.2.1.17), encoded by acs.

Fatty acid activation
- ATP + CoA + octadecenoate ⇌ PPi + AMP + Octadecenoyl-CoA in the cytosol. fatty-acid--CoA ligase (octadecenoate), encoded by TVG_RS00670.

D-Alanine metabolism
- ATP + 2 D-Alanine → ADP + Phosphate + H+ + Ala-Ala in the cytosol. D-AlanineD-Alanine ligase (ADP-forming) (EC 6.3.2.4), no gene assigned.

Fatty acid synthesis
- 8 H2O + 16 NADP + 7 CO2 + 7 ACP + Octadecanoyl-ACP → 16 NADPH + 15 H+ + Acetoacetyl-ACP + 7 Malonyl-acyl-carrierprotein- in the cytosol. Fatty acid biosynthesis (n-C18:0), no gene assigned.

Transport, extracellular
- Ca2+ [extracellular space] + H+ [cytosol] → Ca2+ [cytosol] + H+ [extracellular space]. calcium transport in/out via proton antiporter (EC 2.A.19.-.-), no gene assigned.

superpathway of (Kdo)2-lipid A biosynthesis
- D-Ribulose5-phosphate → D-Arabinose5-phosphate in the cytosol. D-arabinose-5-phosphate aldose-ketose-isomerase (EC 5.3.1.13), no gene assigned.

heptadecane biosynthesis
- ATP + ocdca + ACP → PPi + AMP + 2 H+ + Octadecanoyl-ACP in the cytosol. stearate-[acyl-carrier-protein] ligase (EC 6.2.1.20), no gene assigned.

Lipid A-core biosynthesis (E. coli K-12)
- 3 H+ + kdo2-lipid a + ADP-L-glycero-D-manno-heptose → ADP + heptosyl-kdo2-lipidA in the cytosol. heptosyltransferase I (LPS core synthesis) (EC 2.4.-.-), no gene assigned.
- ADP-L-glycero-D-manno-heptose + heptosyl-kdo2-lipidA → ADP + heptosyl-heptosyl-kdo2-lipidA in the cytosol. heptosyltransferase II (LPS core synthesis) (EC 2.-.-.-), no gene assigned.

Threonine and Lysine Metabolism
- NADPH + NH3 + 2 H+ + tetrahydrodipicolinate → NADP + meso-2,6-Diaminopimelate in the cytosol. diaminopimelate dehydrogenase, no gene assigned.

superpathway of phospholipid biosynthesis I (bacteria)
- Glycerol-3-phosphate + strcoa → CoA + 1-octadecanoyl-sn-glycerol 3-phosphate in the cytosol. acyl-CoA:sn-glycerol-3-phosphate 1-O-acyltransferase (EC 2.3.1.15), no gene assigned.

Teichoic acid biosynthesis
- Isopentenyldiphosphate + all-trans-Hexaprenyl diphosphate → PPi + H+ + all-trans-Heptaprenyl diphosphate in the cytosol. trans-hexaprenyltranstransferase (EC 2.5.1.-, 2.5.1.30), no gene assigned.

L-lysine biosynthesis I
- Pyruvate + L-Aspartate4-semialdehyde → 2 H2O + H+ + Dihydrodipicolinate in the cytosol. L-Aspartate-4-semialdehyde hydro-lyase (adding pyruvate and cyclizing) (EC 4.2.1.52), no gene assigned.

Nucleotide Metabolism
- AMP + Triphosphate → ADP + PPi in the cytosol. adenylate kinase (Inorganic triphosphate), no gene assigned.

Fatty Acid Metabolism
- 2 H2O + NADP + Octadecenoyl-CoA → NADPH + O2 + 2 H+ + strcoa in the cytosol. stearoyl-CoA desaturase (n-C18:0CoA -> n-C18:1CoA), no gene assigned.

1,3-propanediol biosynthesis (engineered)
- D-Glucose [extracellular space] + H+ [extracellular space] → D-Glucose [cytosol] + H+ [cytosol]. D-glucose transport in via proton symport, no gene assigned.

Toluene degradation
- H2O + NAD + p-Hydroxybenzaldehyde → NADH + 2 H+ + 4-Hydroxybenzoate in the cytosol. 4-hydroxybenzaldehyde:NAD+ oxidoreductase (EC 1.2.1.28, 1.2.1.64), no gene assigned.

Sulfur metabolism
- NH3 + H+ + 2-Oxobutyrate + H2S → H2O + Homocysteine in the cytosol. L-homocysteine hydrogen-sulfide-lyase (deaminating; 2-oxobutanoate-forming) (EC 4.4.1.2), no gene assigned.